Lipoic acid metabolism in Pongo abelii
Subsystem of 9601 (GEMsforTrophicLevels), a genome-scale metabolic model of Pongo abelii. It holds 8 reactions and 4 genes.

1. Dihydrolipoyl Dehydrogenase (HMR_6397), EC 1.8.1.4
   H+ + lipoic acid + NADH ⇌ dihydrolipoate + NAD+  (cytosol)
   Genes: DLD

2. HMR_6398, EC 2.7.7.63
   ATP + H+ + lipoic acid → lipoyl-AMP + PPi  (cytosol)
   Genes: LIPT1
   Evidence: PMID 10103005

3. HMR_6399, EC 2.7.7.63
   apoA1 + lipoyl-AMP → [protein]-N6-(lipoyl)lysine + AMP + H+  (cytosol)
   Genes: LIPT1

4. HMR_6404, EC 1.8.1.4
   [protein]-N6-(lipoyl)lysine + H+ + NADH ⇌ [protein]-N6-(dihydrolipoyl)lysine + NAD+  (cytosol)
   Genes: DLD

5. HMR_6400, EC 2.8.1.8, 2.3.1.181
   5 H+ + 7 NADPH + octanoyl-[ACP] + 2 PAPS + 2 SAM → 2 5-deoxyadenosine + 6 H2O + lipoyl-[ACP] + 2 methionine + 7 NADP+ + 2 PAP  (cytosol)
   Genes: LIPT2 or LIAS

6. HMR_6401, EC 2.3.1.181
   apoA1 + lipoyl-[ACP] → [ACP] + [protein]-N6-(lipoyl)lysine  (cytosol)
   Genes: LIPT2

7. HMR_6402, EC 2.3.1.181
   apoA1 + octanoyl-[ACP] → [ACP] + [protein]-N6-(octanoyl)lysine  (cytosol)
   Genes: LIPT2

8. HMR_6403, EC 2.8.1.8
   [protein]-N6-(octanoyl)lysine + 5 H+ + 7 NADPH + 2 PAPS + 2 SAM → [protein]-N6-(lipoyl)lysine + 2 5-deoxyadenosine + 6 H2O + 2 methionine + 7 NADP+ + 2 PAP  (cytosol)
   Genes: LIAS